MapMan bin: Carbohydrate metabolism > mannose metabolism
Species: Digitaria exilis
Database: MapMan bin assignment (PLAZA 5.0)
Identifier: 3.6
Parent bin: Carbohydrate metabolism
Child terms with annotated genes: Carbohydrate metabolism > mannose metabolism > phosphomannose isomerase (PMI) (6); Carbohydrate metabolism > mannose metabolism > phosphomannomutase (5); Carbohydrate metabolism > mannose metabolism > aldose 6-phosphate reductase (3); Carbohydrate metabolism > mannose metabolism > phosphosugar phosphatase (8)

Carbohydrate metabolism > mannose metabolism > phosphomannose isomerase (PMI) (6):
- Dexi3A01G0016020
- Dexi3B01G0016340
- Dexi5A01G0008230
- Dexi5B01G0008730
- Dexi8A01G0014180
- Dexi8B01G0012930

Carbohydrate metabolism > mannose metabolism > phosphomannomutase (5):
Dexi2A01G0011260, Dexi4B01G0009810, Dexi2B01G0010600, Dexi4A01G0009440, Dexi4A01G0009460

Carbohydrate metabolism > mannose metabolism > aldose 6-phosphate reductase (3):
Dexi1A01G0002050 Dexi1B01G0002080 Dexi1B01G0002090

Carbohydrate metabolism > mannose metabolism > phosphosugar phosphatase (8):
Dexi9A01G0028450, Dexi4B01G0000670, Dexi4B01G0000680, Dexi4A01G0000580, Dexi9A01G0028460, Dexi4A01G0000570, Dexi9B01G0027320, Dexi9B01G0027330
